Integrated stress response (ISR) signaling pathway - Chromobacterium vaccinii
KEGG pathway cvc04156
Organism: Chromobacterium vaccinii (Prokaryotes > Bacteria > Betaproteobacteria > Chromobacterium)
The steps and any description are KEGG's general ones. This genome's genes are matched to them by orthology.
Only part of this genome's gene assignments is listed here.
Class: Cellular Processes > Cell growth and death

## Genes
* BKX93_06935: chaperonin GroL [K04077; EC 5.6.1.7]
* BKX93_10760: chaperonin GroL [K04077; EC 5.6.1.7]
